Organism: Pseudidiomarina salinarum. Proteins placed by automatic annotation (unreviewed entries).

Sub-pathway: L-glutamate and succinate from L-arginine
Step 2 of 5: N-succinylarginine dihydrolase (EC 3.5.3.23). Genes: astB (IDSA_01825, A0A094J073)
  N(2)-succinyl-L-arginine + 2 H2O + 2 H(+) = N(2)-succinyl-L-ornithine + 2 NH4(+) + CO2 [RHEA:19533]
Step 4 of 5: succinylglutamate-semialdehyde dehydrogenase (EC 1.2.1.71). Genes: astD (IDSA_08355, A0A094JD90)
  N-succinyl-L-glutamate 5-semialdehyde + NAD(+) + H2O = N-succinyl-L-glutamate + NADH + 2 H(+) [RHEA:10812]
Step 5 of 5: succinylglutamate desuccinylase (EC 3.5.1.96). Genes: astE (IDSA_05675, A0A094L5S4)
  N-succinyl-L-glutamate + H2O = L-glutamate + succinate [RHEA:15169]

Pathway: L-arginine degradation via AST pathway (amino-acid degradation) in Pseudidiomarina salinarum.
